Organism: Homo sapiens

Components:
- GAPDHS (Glyceraldehyde-3-phosphate dehydrogenase, testis-specific, UniProt O14556)
- PCDHGC3 (Protocadherin gamma-C3, UniProt Q9UN70)

hu.MAP: huMAP3_12939.1
Evidence: machine learning method evidence used in automatic assertion (ECO:0008004)

Complex: Predicted complex GAPDHS-PCDHGC3
Complex Portal accession: CPX-18116